KDO(2)-lipid A biosynthesis in Alysiella crassa

Class: Glycolipid biosynthesis. Proteins placed by automatic annotation (unreviewed entries).

Other members. Genes: acpP (NCTC10283_00919, A0A376BMD8)
